A KEGG organism pathway
Organism: Staphylococcus pettenkoferi (Prokaryotes > Bacteria > Bacilli > Staphylococcus)
Derived from the reference map by orthology, which does not show that the pathway is active here.

## Reactions
  3-Oxohexanoyl-CoA <=> Butanoyl-CoA + Acetyl-CoA. Acetyl-CoA + Butanoyl-CoA <=> CoA + 3-Oxohexanoyl-CoA (R01177, EC 2.3.1.9). Catalysed by acetyl-CoA C-acetyltransferase: CEP67_06615, CEP67_09880.
  Acetoacetyl-CoA <=> Acetyl-CoA. 2 Acetyl-CoA <=> CoA + Acetoacetyl-CoA (R00238, EC 2.3.1.9). Catalysed by acetyl-CoA C-acetyltransferase: CEP67_06615, CEP67_09880.
  Aldehyde <=> Fatty acid. Aldehyde + NAD+ + H2O <=> Fatty acid + NADH + H+ (R00631, EC 1.2.1.3). Catalysed by aldehyde dehydrogenase (NAD+): CEP67_04635, CEP67_11725.

The pathway described above: Fatty acid degradation - Staphylococcus pettenkoferi
KEGG pathway spet00071
Class: Metabolism > Lipid metabolism
